Organism: Mobilisporobacter senegalensis. Proteins placed by automatic annotation (unreviewed entries).

Other members. Genes: EDD66_11354 (A0A3N1XA68)

Pathway: L-methionine biosynthesis via salvage pathway (amino-acid biosynthesis) in Mobilisporobacter senegalensis.
